EMBL GEMs Caldanaerobius fijiensis DSM 17918: Cell Envelope Biosynthesis
Organism: Caldanaerobius fijiensis DSM 17918
113 reactions and 38 genes.
The model file names no subsystems; reactions are grouped by the subsystem or pathway that their identifiers have in BiGG, VMH, KEGG or MetaCyc, so a group may be only a fragment of its pathway.

1. 3-oxoacyl-[acyl-carrier-protein] reductase (n-C4:0), EC 1.1.1.100
   Acetoacetyl-ACP + H+ + NADPH ⇌ (3R)-3-Hydroxyacyl-[acyl-carrier protein] + NADP+  (cytosol)
   Genes: WP_073341599.1 or WP_073344464.1 or WP_073345926.1

2. 3-hydroxyacyl-[acyl-carrier-protein] dehydratase (n-C4:0), EC 4.2.1.58
   (3R)-3-Hydroxyacyl-[acyl-carrier protein] → But-2-enoyl-[acyl-carrier protein] + H2O  (cytosol)
   Genes: WP_073341521.1

3. Enoyl-[acyl-carrier-protein] reductase (NADH) (n-C4:0), EC 2.3.1.-
   But-2-enoyl-[acyl-carrier protein] + H+ + NADH → Butyryl-ACP (n-C4:0ACP) + NAD+  (cytosol)
   Genes: WP_073345921.1

4. 3-oxoacyl-[acyl-carrier-protein] synthase (n-C6:0), EC 2.3.1.86
   Butyryl-ACP (n-C4:0ACP) + H+ + Malonyl-[acyl-carrier protein] → 3-Oxohexanoyl-[acyl-carrier protein] + Acyl carrier protein + CO2  (cytosol)
   Genes: WP_073345931.1 or WP_084111299.1

5. 3-oxoacyl-[acyl-carrier-protein] reductase (n-C6:0), EC 2.3.1.86
   3-Oxohexanoyl-[acyl-carrier protein] + H+ + NADPH ⇌ (R)-3-Hydroxyhexanoyl-[acyl-carrier protein] + NADP+  (cytosol)
   Genes: WP_073341599.1 or WP_073344464.1 or WP_073345926.1

6. 3-hydroxyacyl-[acyl-carrier-protein] dehydratase (n-C6:0), EC 4.2.1.59
   (R)-3-Hydroxyhexanoyl-[acyl-carrier protein] → H2O + Trans-Hex-2-enoyl-[acyl-carrier protein]  (cytosol)
   Genes: WP_073341521.1

7. Enoyl-[acyl-carrier-protein] reductase (NADH) (n-C6:0), EC 2.3.1.-
   H+ + NADH + Trans-Hex-2-enoyl-[acyl-carrier protein] → Hexanoyl-ACP (n-C6:0ACP) + NAD+  (cytosol)
   Genes: WP_073345921.1

8. 3-oxoacyl-[acyl-carrier-protein] synthase (n-C8:0), EC 2.3.1.86
   H+ + Hexanoyl-ACP (n-C6:0ACP) + Malonyl-[acyl-carrier protein] → 3-Oxooctanoyl-[acyl-carrier protein] + Acyl carrier protein + CO2  (cytosol)
   Genes: WP_073345931.1 or WP_084111299.1

9. 3-oxoacyl-[acyl-carrier-protein] reductase (n-C8:0), EC 2.3.1.86
   3-Oxooctanoyl-[acyl-carrier protein] + H+ + NADPH ⇌ (R)-3-Hydroxyoctanoyl-[acyl-carrier protein] + NADP+  (cytosol)
   Genes: WP_073341599.1 or WP_073344464.1 or WP_073345926.1

10. 3-hydroxyacyl-[acyl-carrier-protein] dehydratase (n-C8:0), EC 4.2.1.59
   (R)-3-Hydroxyoctanoyl-[acyl-carrier protein] → H2O + Trans-Oct-2-enoyl-[acyl-carrier protein]  (cytosol)
   Genes: WP_073341521.1

11. Enoyl-[acyl-carrier-protein] reductase (NADH) (n-C8:0), EC 2.3.1.-
   H+ + NADH + Trans-Oct-2-enoyl-[acyl-carrier protein] → NAD+ + Octanoyl-ACP (n-C8:0ACP)  (cytosol)
   Genes: WP_073345921.1

12. 3-oxoacyl-[acyl-carrier-protein] synthase (n-C10:0), EC 2.3.1.86
   H+ + Malonyl-[acyl-carrier protein] + Octanoyl-ACP (n-C8:0ACP) → 3-Oxodecanoyl-[acyl-carrier protein] + Acyl carrier protein + CO2  (cytosol)
   Genes: WP_073345931.1 or WP_084111299.1

13. 3-oxoacyl-[acyl-carrier-protein] reductase (n-C10:0), EC 2.3.1.86
   3-Oxodecanoyl-[acyl-carrier protein] + H+ + NADPH ⇌ (R)-3-Hydroxydecanoyl-[acyl-carrier protein] + NADP+  (cytosol)
   Genes: WP_073341599.1 or WP_073344464.1 or WP_073345926.1

14. 3-hydroxyacyl-[acyl-carrier-protein] dehydratase (n-C10:0), EC 4.2.1.59
   (R)-3-Hydroxydecanoyl-[acyl-carrier protein] → H2O + Trans-Dec-2-enoyl-[acyl-carrier protein]  (cytosol)
   Genes: WP_073341521.1

15. Enoyl-[acyl-carrier-protein] reductase (NADH) (n-C10:0), EC 2.3.1.-
   H+ + NADH + Trans-Dec-2-enoyl-[acyl-carrier protein] → Decanoyl-ACP (n-C10:0ACP) + NAD+  (cytosol)
   Genes: WP_073345921.1

16. 3-oxoacyl-[acyl-carrier-protein] synthase (n-C12:0), EC 2.3.1.86
   Decanoyl-ACP (n-C10:0ACP) + H+ + Malonyl-[acyl-carrier protein] → 3-Oxododecanoyl-[acyl-carrier protein] + Acyl carrier protein + CO2  (cytosol)
   Genes: WP_073345931.1 or WP_084111299.1

17. 3-oxoacyl-[acyl-carrier-protein] reductase (n-C12:0), EC 2.3.1.86
   3-Oxododecanoyl-[acyl-carrier protein] + H+ + NADPH ⇌ (R)-3-Hydroxydodecanoyl-[acyl-carrier protein] + NADP+  (cytosol)
   Genes: WP_073341599.1 or WP_073344464.1 or WP_073345926.1

18. 3-hydroxyacyl-[acyl-carrier-protein] dehydratase (n-C12:0), EC 4.2.1.59
   (R)-3-Hydroxydodecanoyl-[acyl-carrier protein] → H2O + Trans-Dodec-2-enoyl-[acyl-carrier protein]  (cytosol)
   Genes: WP_073341521.1

19. Enoyl-[acyl-carrier-protein] reductase (NADH) (n-C12:0), EC 2.3.1.-
   H+ + NADH + Trans-Dodec-2-enoyl-[acyl-carrier protein] → Dodecanoyl-ACP (n-C12:0ACP) + NAD+  (cytosol)
   Genes: WP_073345921.1

20. 3-oxoacyl-[acyl-carrier-protein] synthase (n-C14:0), EC 2.3.1.86
   Dodecanoyl-ACP (n-C12:0ACP) + H+ + Malonyl-[acyl-carrier protein] → 3-Oxotetradecanoyl-[acyl-carrier protein] + Acyl carrier protein + CO2  (cytosol)
   Genes: WP_073345931.1 or WP_084111299.1

21. 3-oxoacyl-[acyl-carrier-protein] reductase (n-C14:0), EC 2.3.1.86
   3-Oxotetradecanoyl-[acyl-carrier protein] + H+ + NADPH ⇌ (R)-3-Hydroxytetradecanoyl-[acyl-carrier protein] + NADP+  (cytosol)
   Genes: WP_073341599.1 or WP_073344464.1 or WP_073345926.1

22. 3-hydroxyacyl-[acyl-carrier-protein] dehydratase (n-C14:0), EC 4.2.1.59
   (R)-3-Hydroxytetradecanoyl-[acyl-carrier protein] → H2O + Trans-Tetradec-2-enoyl-[acyl-carrier protein]  (cytosol)
   Genes: WP_073341521.1

23. Enoyl-[acyl-carrier-protein] reductase (NADH) (n-C14:0), EC 2.3.1.-
   H+ + NADH + Trans-Tetradec-2-enoyl-[acyl-carrier protein] → Myristoyl-ACP (n-C14:0ACP) + NAD+  (cytosol)
   Genes: WP_073345921.1

24. 3-oxoacyl-[acyl-carrier-protein] synthase (n-C16:0), EC 2.3.1.86
   H+ + Malonyl-[acyl-carrier protein] + Myristoyl-ACP (n-C14:0ACP) → 3-Oxohexadecanoyl-[acyl-carrier protein] + Acyl carrier protein + CO2  (cytosol)
   Genes: WP_073345931.1 or WP_084111299.1

25. 3-oxoacyl-[acyl-carrier-protein] reductase (n-C16:0), EC 2.3.1.86
   3-Oxohexadecanoyl-[acyl-carrier protein] + H+ + NADPH ⇌ R-3-hydroxypalmitoyl-[acyl-carrier protein] + NADP+  (cytosol)
   Genes: WP_073341599.1 or WP_073344464.1 or WP_073345926.1

26. 3-hydroxyacyl-[acyl-carrier-protein] dehydratase (n-C16:0), EC 4.2.1.59
   R-3-hydroxypalmitoyl-[acyl-carrier protein] → H2O + Trans-Hexadec-2-enoyl-[acyl-carrier protein]  (cytosol)
   Genes: WP_073341521.1

27. Enoyl-[acyl-carrier-protein] reductase (NADH) (n-C16:0), EC 1.3.1.9
   H+ + NADH + Trans-Hexadec-2-enoyl-[acyl-carrier protein] → NAD+ + Palmitoyl-ACP (n-C16:0ACP)  (cytosol)
   Genes: WP_073345921.1

28. 3-oxoacyl-[acyl-carrier-protein] synthase (n-C18:0), EC 2.3.1.41
   H+ + Malonyl-[acyl-carrier protein] + Palmitoyl-ACP (n-C16:0ACP) → 3-Oxooctadecanoyl-[acyl-carrier protein] + Acyl carrier protein + CO2  (cytosol)
   Genes: WP_073345931.1 or WP_084111299.1

29. 3-oxoacyl-[acyl-carrier-protein] reductase (n-C18:0), EC 1.1.1.100
   3-Oxooctadecanoyl-[acyl-carrier protein] + H+ + NADPH ⇌ (R)-3-Hydroxyoctadecanoyl-[acyl-carrier protein] + NADP+  (cytosol)
   Genes: WP_073341599.1 or WP_073344464.1 or WP_073345926.1

30. 3-hydroxyacyl-[acyl-carrier-protein] dehydratase (n-C18:0), EC 4.2.1.61
   (R)-3-Hydroxyoctadecanoyl-[acyl-carrier protein] → H2O + Trans-octadec-2-enoyl-[acyl-carrier protein]  (cytosol)
   Genes: WP_073341521.1

31. Enoyl-[acyl-carrier-protein] reductase (NADH) (n-C18:0), EC 1.3.1.9
   H+ + NADH + Trans-octadec-2-enoyl-[acyl-carrier protein] → NAD+ + Octadecanoyl-ACP (n-C18:0ACP)  (cytosol)
   Genes: WP_073345921.1

32. Acyl-[acyl-carrier-protein] synthetase (n-C14:0), EC 6.2.1.20
   Acyl carrier protein + ATP + Tetradecanoate (n-C14:0) → AMP + Myristoyl-ACP (n-C14:0ACP) + Diphosphate  (cytosol)

33. Acyl-[acyl-carrier-protein] synthetase  (n-C16:1)
   Acyl carrier protein + ATP + Hexadecenoate (n-C16:1) → AMP + Cis-hexadec-9-enoyl-[acyl-carrier protein] (n-C16:1) + Diphosphate  (cytosol)

34. 3-oxoacyl-[acyl-carrier-protein] synthase (n-C18:1), EC 2.3.1.179
   H+ + Cis-hexadec-9-enoyl-[acyl-carrier protein] (n-C16:1) + Malonyl-[acyl-carrier protein] → 3-oxo-cis-vacc-11-enoyl-[acyl-carrier protein] + Acyl carrier protein + CO2  (cytosol)
   Genes: WP_073345931.1 or WP_084111299.1

35. 3-oxoacyl-[acyl-carrier-protein] reductase (n-C18:1), EC 1.1.1.100
   3-oxo-cis-vacc-11-enoyl-[acyl-carrier protein] + H+ + NADPH → (R)-3-hydroxy-cis-vacc-11-enoyl-[acyl-carrier protein] + NADP+  (cytosol)
   Genes: WP_073341599.1 or WP_073344464.1 or WP_073345926.1

36. 3-hydroxyacyl-[acyl-carrier-protein] dehydratase (n-C18:1), EC 4.2.1.61
   (R)-3-hydroxy-cis-vacc-11-enoyl-[acyl-carrier protein] → H2O + Trans-3-cis-11-vacceoyl-[acyl-carrier protein]  (cytosol)
   Genes: WP_073341521.1

37. Enoyl-[acyl-carrier-protein] reductase (NADH) (n-C18:1), EC 1.3.1.9
   H+ + NADH + Trans-3-cis-11-vacceoyl-[acyl-carrier protein] → NAD+ + Cis-octadec-11-enoyl-[acyl-carrier protein] (n-C18:1)  (cytosol)
   Genes: WP_073345921.1

38. Acyl-[acyl-carrier-protein] synthetase  (n-C10:0), EC 6.2.1.20
   Acyl carrier protein + ATP + Decanoate (n-C10:0) → AMP + Decanoyl-ACP (n-C10:0ACP) + Diphosphate  (cytosol)

39. Trans-2-decenoyl-ACP isomerase
   Trans-Dec-2-enoyl-[acyl-carrier protein] ⇌ Cis-dec-3-enoyl-[acyl-carrier protein] (n-C10:1)  (cytosol)

40. 3-oxoacyl-[acyl-carrier-protein] synthase (n-C12:1), EC 2.3.1.41
   Cis-dec-3-enoyl-[acyl-carrier protein] (n-C10:1) + H+ + Malonyl-[acyl-carrier protein] → 3-oxo-cis-dodec-5-enoyl-[acyl-carrier protein] + Acyl carrier protein + CO2  (cytosol)
   Genes: WP_073345931.1 or WP_084111299.1

41. 3-oxoacyl-[acyl-carrier-protein] reductase (n-C12:1), EC 1.1.1.100
   3-oxo-cis-dodec-5-enoyl-[acyl-carrier protein] + H+ + NADPH → (R)-3-hydroxy-cis-dodec-5-enoyl-[acyl-carrier protein] + NADP+  (cytosol)
   Genes: WP_073341599.1 or WP_073344464.1 or WP_073345926.1

42. 3-hydroxyacyl-[acyl-carrier-protein] dehydratase (n-C12:1), EC 4.2.1.61
   (R)-3-hydroxy-cis-dodec-5-enoyl-[acyl-carrier protein] → H2O + Trans-3-cis-5-dodecenoyl-[acyl-carrier protein]  (cytosol)
   Genes: WP_073341521.1

43. Enoyl-[acyl-carrier-protein] reductase (NADH) (n-C12:1), EC 1.3.1.9
   H+ + NADH + Trans-3-cis-5-dodecenoyl-[acyl-carrier protein] → Cis-dodec-5-enoyl-[acyl-carrier protein] (n-C12:1) + NAD+  (cytosol)
   Genes: WP_073345921.1

44. 3-oxoacyl-[acyl-carrier-protein] synthase (n-C14:1), EC 2.3.1.41
   Cis-dodec-5-enoyl-[acyl-carrier protein] (n-C12:1) + H+ + Malonyl-[acyl-carrier protein] → 3-oxo-cis-myristol-7-eoyl-[acyl-carrier protein] + Acyl carrier protein + CO2  (cytosol)
   Genes: WP_073345931.1 or WP_084111299.1

45. 3-oxoacyl-[acyl-carrier-protein] reductase (n-C14:1), EC 1.1.1.100
   3-oxo-cis-myristol-7-eoyl-[acyl-carrier protein] + H+ + NADPH → (R)-3-hydroxy-cis-myristol-7-eoyl-[acyl-carrier protein] + NADP+  (cytosol)
   Genes: WP_073341599.1 or WP_073344464.1 or WP_073345926.1

46. 3-hydroxyacyl-[acyl-carrier-protein] dehydratase (n-C14:1), EC 4.2.1.61
   (R)-3-hydroxy-cis-myristol-7-eoyl-[acyl-carrier protein] → H2O + Trans-3-cis-7-myristoleoyl-[acyl-carrier protein]  (cytosol)
   Genes: WP_073341521.1

47. Enoyl-[acyl-carrier-protein] reductase (NADH) (n-C14:1), EC 1.3.1.9
   H+ + NADH + Trans-3-cis-7-myristoleoyl-[acyl-carrier protein] → NAD+ + Cis-tetradec-7-enoyl-[acyl-carrier protein] (n-C14:1)  (cytosol)
   Genes: WP_073345921.1

48. 3-oxoacyl-[acyl-carrier-protein] synthase (n-C16:1), EC 2.3.1.41
   H+ + Malonyl-[acyl-carrier protein] + Cis-tetradec-7-enoyl-[acyl-carrier protein] (n-C14:1) → 3-oxo-cis-palm-9-eoyl-[acyl-carrier protein] + Acyl carrier protein + CO2  (cytosol)
   Genes: WP_073345931.1 or WP_084111299.1

49. 3-oxoacyl-[acyl-carrier-protein] reductase (n-C16:1), EC 1.1.1.100
   3-oxo-cis-palm-9-eoyl-[acyl-carrier protein] + H+ + NADPH → (R)-3-hydroxy-cis-palm-9-eoyl-[acyl-carrier protein] + NADP+  (cytosol)
   Genes: WP_073341599.1 or WP_073344464.1 or WP_073345926.1

50. 3-hydroxyacyl-[acyl-carrier-protein] dehydratase (n-C16:1), EC 4.2.1.61
   (R)-3-hydroxy-cis-palm-9-eoyl-[acyl-carrier protein] → H2O + Trans-3-cis-9-palmitoleoyl-[acyl-carrier protein]  (cytosol)
   Genes: WP_073341521.1

51. Enoyl-[acyl-carrier-protein] reductase (NADH) (n-C16:1), EC 1.3.1.9
   H+ + NADH + Trans-3-cis-9-palmitoleoyl-[acyl-carrier protein] → Cis-hexadec-9-enoyl-[acyl-carrier protein] (n-C16:1) + NAD+  (cytosol)
   Genes: WP_073345921.1

52. D-alanine-D-alanine ligase (reversible), EC 6.3.2.4
   2 D-Alanine + ATP ⇌ ADP + D-Alanyl-D-alanine + H+ + Phosphate  (cytosol)
   Genes: WP_073343789.1

53. UDP-N-acetylmuramoyl-L-alanyl-D-glutamyl-meso-2,6-diaminopimeloyl-D-alanyl-D-alanine synthetase, EC 6.3.2.10
   D-Alanyl-D-alanine + ATP + UDP-N-acetylmuramoyl-L-alanyl-D-gamma-glutamyl-meso-2,6-diaminopimelate → ADP + H+ + Phosphate + UDP-N-acetylmuramoyl-L-alanyl-D-glutamyl-meso-2,6-diaminopimeloyl-D-alanyl-D-alanine  (cytosol)
   Genes: WP_073341213.1

54. Phospho-N-acetylmuramoyl-pentapeptide-transferase (meso-2,6-diaminopimelate), EC 2.7.8.13
   Undecaprenyl phosphate + UDP-N-acetylmuramoyl-L-alanyl-D-glutamyl-meso-2,6-diaminopimeloyl-D-alanyl-D-alanine → Undecaprenyl-diphospho-N-acetylmuramoyl-L-alanyl-D-glutamyl-meso-2,6-diaminopimeloyl-D-alanyl-D-alanine + UMP  (cytosol)
   Genes: WP_073341212.1

55. UDP-N-acetylglucosamine-N-acetylmuramyl-(pentapeptide)pyrophosphoryl-undecaprenol N-acetylglucosamine transferase, EC 2.4.1.227
   UDP-N-acetyl-D-glucosamine + Undecaprenyl-diphospho-N-acetylmuramoyl-L-alanyl-D-glutamyl-meso-2,6-diaminopimeloyl-D-alanyl-D-alanine → H+ + Undecaprenyl-diphospho-N-acetylmuramoyl-(N-acetylglucosamine)-L-ala-D-glu-meso-2,6-diaminopimeloyl-D-ala-D-ala + UDP  (cytosol)
   Genes: WP_073342161.1 or WP_073344466.1

56. PBP substrate translocator
   Undecaprenyl-diphospho-N-acetylmuramoyl-(N-acetylglucosamine)-L-ala-D-glu-meso-2,6-diaminopimeloyl-D-ala-D-ala [cytosol] ⇌ Undecaprenyl-diphospho-N-acetylmuramoyl-(N-acetylglucosamine)-L-ala-D-glu-meso-2,6-diaminopimeloyl-D-ala-D-ala [extracellular space]
   Genes: WP_073341208.1

57. Murein polymerizing transglycosylase 2 (three linked units)
   Two linked disacharide pentapeptide murein units (uncrosslinked, middle of chain) + Undecaprenyl-diphospho-N-acetylmuramoyl-(N-acetylglucosamine)-L-ala-D-glu-meso-2,6-diaminopimeloyl-D-ala-D-ala → H+ + Three linked disacharide pentapeptide murein units (uncrosslinked, middle of chain) + Undecaprenyl diphosphate  (extracellular space)
   Genes: WP_073344426.1

58. Murein crosslinking transpeptidase 1A:(A2pm->D-ala) (periplasm)
   Three linked disacharide pentapeptide murein units (uncrosslinked, middle of chain) → 2 D-Alanine + Three disacharide linked murein units (pentapeptide crosslinked tetrapeptide (A2pm->D-ala) tetrapeptide corsslinked tetrapeptide (A2pm->D-ala)) (middle of chain)  (extracellular space)
   Genes: WP_073344426.1

59. Murein D,D-carboxypeptidase (murein5px4px4p) (periplasm), EC 3.4.16.4
   H2O + Three disacharide linked murein units (pentapeptide crosslinked tetrapeptide (A2pm->D-ala) tetrapeptide corsslinked tetrapeptide (A2pm->D-ala)) (middle of chain) → D-Alanine + Three disacharide linked murein units (tetrapeptide crosslinked tetrapeptide (A2pm->D-ala) & tetrapeptide corsslinked tetrapeptide (A2pm->D-ala)) (middle of chain)  (extracellular space)
   Genes: WP_073341444.1

60. Undecaprenyl-diphosphatase (periplasm)
   H2O + Undecaprenyl diphosphate → H+ + Phosphate + Undecaprenyl phosphate  (extracellular space)
   Genes: WP_073342747.1

61. Murein polymerizing transglycosylase
   2 Undecaprenyl-diphospho-N-acetylmuramoyl-(N-acetylglucosamine)-L-ala-D-glu-meso-2,6-diaminopimeloyl-D-ala-D-ala → 2 H+ + Two linked disacharide pentapeptide murein units (uncrosslinked, middle of chain) + 2 Undecaprenyl diphosphate  (extracellular space)
   Genes: WP_073344426.1

62. Murein crosslinking transpeptidase 1A:(A2pm->D-ala) (periplasm)
   Two linked disacharide pentapeptide murein units (uncrosslinked, middle of chain) → D-Alanine + Two disacharide linked murein units, pentapeptide crosslinked tetrapeptide (A2pm->D-ala) (middle of chain)  (extracellular space)
   Genes: WP_073344426.1

63. Murein D,D-carboxypeptidase (murein5px4p) (periplasm), EC 3.4.16.4
   H2O + Two disacharide linked murein units, pentapeptide crosslinked tetrapeptide (A2pm->D-ala) (middle of chain) → D-Alanine + Two disacharide linked murein units, tetrapeptide corsslinked tetrapeptide (A2pm->D-ala) (middle of chain)  (extracellular space)
   Genes: WP_073341444.1

64. Murein crosslinking transpeptidase 1B:(A2pm->A2pm) (periplasm)
   Two linked disacharide pentapeptide murein units (uncrosslinked, middle of chain) → D-Alanyl-D-alanine + Two disacharide linked murein units, pentapeptide corsslinked tripeptide (A2pm->A2pm) (middle of chain)  (extracellular space)
   Genes: WP_073344426.1

65. Murein D,D-carboxypeptidase (murein5p5p) (periplasm), EC 3.4.16.4
   H2O + Two linked disacharide pentapeptide murein units (uncrosslinked, middle of chain) → D-Alanine + Two linked disacharide pentapeptide and tetrapeptide murein units (uncrosslinked, middle of chain)  (extracellular space)
   Genes: WP_073341444.1

66. Murein D,D-carboxypeptidase (murein5p4p) (periplasm), EC 3.4.16.4
   H2O + Two linked disacharide pentapeptide and tetrapeptide murein units (uncrosslinked, middle of chain) → D-Alanine + Two linked disacharide tetrapeptide murein units (uncrosslinked, middle of chain)  (extracellular space)
   Genes: WP_073341444.1

67. Ethanolamine ammonia-lyase, EC 4.3.1.7
   Ethanolamine → Acetaldehyde + Ammonium  (cytosol)

68. Fatty-acid-CoA ligase (decanoate transport via vectoral Co-A coupling)
   ATP [cytosol] + CoA [cytosol] + Decanoate (n-C10:0) [periplasm] + H+ [periplasm] → AMP [cytosol] + Decanoyl-CoA (n-C10:0CoA) [cytosol] + H+ [cytosol] + Diphosphate [cytosol]
   Genes: WP_084110807.1

69. Fatty-acid-CoA thioesterase (decanoate), EC 3.1.2.2
   Decanoyl-CoA (n-C10:0CoA) + H2O → CoA + Decanoate (n-C10:0) + H+  (cytosol)

70. Fatty-acid-CoA ligase (dodecanoate transport via vectoral Co-A coupling)
   ATP [cytosol] + CoA [cytosol] + Dodecanoate (n-C12:0) [periplasm] + H+ [periplasm] → AMP [cytosol] + Dodecanoyl-CoA (n-C12:0CoA) [cytosol] + H+ [cytosol] + Diphosphate [cytosol]
   Genes: WP_084110807.1

71. Fatty-acid-CoA thioesterase (dodecanoate), EC 3.1.2.2
   Dodecanoyl-CoA (n-C12:0CoA) + H2O → CoA + Dodecanoate (n-C12:0) + H+  (cytosol)

72. Fatty-acid-CoA ligase (tetradecanoate transport via vectoral Co-A coupling)
   ATP [cytosol] + CoA [cytosol] + H+ [periplasm] + Tetradecanoate (n-C14:0) [periplasm] → AMP [cytosol] + H+ [cytosol] + Diphosphate [cytosol] + Tetradecanoyl-CoA (n-C14:0CoA) [cytosol]
   Genes: WP_084110807.1

73. Fatty-acid-CoA thioesterase (tetradecanoate), EC 3.1.2.2
   H2O + Tetradecanoyl-CoA (n-C14:0CoA) → CoA + H+ + Tetradecanoate (n-C14:0)  (cytosol)

74. Fatty-acid-CoA ligase (tetradecenoate transport via vectoral Co-A coupling)
   ATP [cytosol] + CoA [cytosol] + H+ [periplasm] + Tetradecenoate (n-C14:1) [periplasm] → AMP [cytosol] + H+ [cytosol] + Diphosphate [cytosol] + Tetradecenoyl-CoA (n-C14:1CoA) [cytosol]
   Genes: WP_084110807.1

75. Fatty-acid-CoA thioesterase (tetradecenoate)
   H2O + Tetradecenoyl-CoA (n-C14:1CoA) → CoA + H+ + Tetradecenoate (n-C14:1)  (cytosol)

76. Fatty-acid-CoA ligase (hexadecanoate transport via vectoral Co-A coupling)
   ATP [cytosol] + CoA [cytosol] + H+ [periplasm] + Hexadecanoate (n-C16:0) [periplasm] → AMP [cytosol] + H+ [cytosol] + Palmitoyl-CoA (n-C16:0CoA) [cytosol] + Diphosphate [cytosol]
   Genes: WP_084110807.1

77. Fatty-acid-CoA thioesterase (hexadecanoate), EC 3.1.2.22
   H2O + Palmitoyl-CoA (n-C16:0CoA) → CoA + H+ + Hexadecanoate (n-C16:0)  (cytosol)

78. Fatty-acid-CoA ligase (hexadecenoate transport via vectoral Co-A coupling)
   ATP [cytosol] + CoA [cytosol] + H+ [periplasm] + Hexadecenoate (n-C16:1) [periplasm] → AMP [cytosol] + H+ [cytosol] + Hexadecenoyl-CoA (n-C16:1CoA) [cytosol] + Diphosphate [cytosol]
   Genes: WP_084110807.1

79. Fatty-acid-CoA thioesterase (hexadecenoate)
   H2O + Hexadecenoyl-CoA (n-C16:1CoA) → CoA + H+ + Hexadecenoate (n-C16:1)  (cytosol)

80. Fatty-acid-CoA ligase (octadecanoate transport via vectoral Co-A coupling)
   ATP [cytosol] + CoA [cytosol] + H+ [periplasm] + Octadecanoate (n-C18:0) [periplasm] → AMP [cytosol] + H+ [cytosol] + Diphosphate [cytosol] + Stearoyl-CoA (n-C18:0CoA) [cytosol]
   Genes: WP_084110807.1

81. Fatty-acid-CoA ligase (octadecenoate transport via vectoral Co-A coupling)
   ATP [cytosol] + CoA [cytosol] + H+ [periplasm] + Octadecenoate (n-C18:1) [periplasm] → AMP [cytosol] + H+ [cytosol] + Octadecenoyl-CoA (n-C18:1CoA) [cytosol] + Diphosphate [cytosol]
   Genes: WP_084110807.1

82. Fatty-acid-CoA thioesterase (octadecenoate)
   H2O + Octadecenoyl-CoA (n-C18:1CoA) → CoA + H+ + Octadecenoate (n-C18:1)  (cytosol)

83. Fatty-acid-CoA ligase (hexanoate transport via vectoral Co-A coupling)
   ATP [cytosol] + CoA [cytosol] + H+ [periplasm] + Hexanoate (n-C6:0) [periplasm] → AMP [cytosol] + H+ [cytosol] + Hexanoyl-CoA (n-C6:0CoA) [cytosol] + Diphosphate [cytosol]
   Genes: WP_084110807.1

84. Fatty-acid-CoA thioesterase (hexanoate)
   H2O + Hexanoyl-CoA (n-C6:0CoA) → CoA + H+ + Hexanoate (n-C6:0)  (cytosol)

85. Fatty-acid-CoA ligase (octanoate transport via vectoral Co-A coupling)
   ATP [cytosol] + CoA [cytosol] + H+ [periplasm] + Octanoate (n-C8:0) [periplasm] → AMP [cytosol] + H+ [cytosol] + Octanoyl-CoA (n-C8:0CoA) [cytosol] + Diphosphate [cytosol]
   Genes: WP_084110807.1

86. Glucosamine-1-phosphate N-acetyltransferase, EC 2.3.1.157
   Acetyl-CoA + D-Glucosamine 1-phosphate → N-Acetyl-D-glucosamine 1-phosphate + CoA + H+  (cytosol)
   Genes: WP_073341705.1 or WP_084111063.1

87. UDP-N-acetylglucosamine diphosphorylase, EC 2.7.7.23
   N-Acetyl-D-glucosamine 1-phosphate + H+ + UTP → Diphosphate + UDP-N-acetyl-D-glucosamine  (cytosol)
   Genes: WP_073341705.1 or WP_084111063.1

88. UDP-N-acetylglucosamine 1-carboxyvinyltransferase, EC 2.5.1.7
   Phosphoenolpyruvate + UDP-N-acetyl-D-glucosamine → Phosphate + UDP-N-acetyl-3-O-(1-carboxyvinyl)-D-glucosamine  (cytosol)
   Genes: WP_073341507.1 or WP_073342229.1

89. UDP-N-acetylenolpyruvoylglucosamine reductase, EC 1.3.1.98
   H+ + NADPH + UDP-N-acetyl-3-O-(1-carboxyvinyl)-D-glucosamine → NADP+ + UDP-N-acetylmuramate  (cytosol)
   Genes: WP_073344185.1

90. UDP-N-acetylmuramoyl-L-alanine synthetase, EC 6.3.2.8
   L-Alanine + ATP + UDP-N-acetylmuramate → ADP + H+ + Phosphate + UDP-N-acetylmuramoyl-L-alanine  (cytosol)
   Genes: WP_073344043.1

91. UDP-N-acetylmuramoyl-L-alanyl-D-glutamate synthetase, EC 6.3.2.9
   ATP + D-Glutamate + UDP-N-acetylmuramoyl-L-alanine → ADP + H+ + Phosphate + UDP-N-acetylmuramoyl-L-alanyl-D-glutamate  (cytosol)
   Genes: WP_073341211.1

92. UDP-N-acetylmuramoyl-L-alanyl-D-glutamyl-meso-2,6-diaminopimelate synthetase, EC 6.3.2.13
   Meso-2,6-Diaminoheptanedioate + ATP + UDP-N-acetylmuramoyl-L-alanyl-D-glutamate → ADP + H+ + Phosphate + UDP-N-acetylmuramoyl-L-alanyl-D-gamma-glutamyl-meso-2,6-diaminopimelate  (cytosol)
   Genes: WP_073341214.1 or WP_073344140.1

93. Alpha-D-glucose cytidylyltransferase, EC 2.7.7.33
   CTP + D-Glucose 1-phosphate + H+ ⇌ Diphosphate + CDP-glucose  (cytosol)
   Genes: WP_073345847.1

94. CDP glucose 4 6 dehydratase, EC 4.2.1.45
   CDP-glucose → H2O + CDP-4-dehydro-6-deoxy-D-glucose  (cytosol)

95. CDP 4 dehydro 6 deoxyglucose reductase
   H+ + NADH + CDP-4-dehydro-6-deoxy-D-glucose → H2O + NAD+ + CDP-4-dehydro-3-6-dideoxy-D-glucose  (cytosol)

96. CDP abequose synthase
   H+ + NADH + CDP-4-dehydro-3-6-dideoxy-D-glucose → NAD+ + CDP-abequose  (cytosol)

97. Abequosyl transferase
   CDP-abequose + Undecaprenyl diphosphate galactose-rhamnose-mannose → CDP + H+ + Undecaprenyl diphosphate galactose-rhamnose-mannose-abequose  (cytosol)

98. O-antigen Acetyl-Transferase
   Acetyl-CoA + Undecaprenyl diphosphate galactose-rhamnose-mannose-abequose → CoA + Undecaprenyl diphosphate galactose-rhamnose-mannose-abequose-acetyl  (cytosol)

99. Glucose-1-phosphate thymidylyltransferase, EC 2.7.7.24
   DTTP + D-Glucose 1-phosphate + H+ → DTDPglucose + Diphosphate  (cytosol)
   Genes: WP_073345847.1

100. DTDPglucose 4,6-dehydratase, EC 4.2.1.46
   DTDPglucose → DTDP-4-dehydro-6-deoxy-D-glucose + H2O  (cytosol)
   Genes: WP_073341640.1 or WP_073344983.1 or WP_073344993.1 or WP_073345837.1

101. DTDP-4-dehydrorhamnose 3,5-epimerase, EC 5.1.3.13
   DTDP-4-dehydro-6-deoxy-D-glucose → DTDP-4-dehydro-6-deoxy-L-mannose  (cytosol)

102. DTDP-4-dehydrorhamnose reductase, EC 1.1.1.133
   DTDP-4-dehydro-6-deoxy-L-mannose + H+ + NADPH → DTDP-L-rhamnose + NADP+  (cytosol)

103. Rhamnosyl transferase
   DTDP-L-rhamnose + Undecaprenyl diphosphate galactose → DTDP + H+ + Undecaprenyl diphosphate galactose-rhamnose  (cytosol)

104. Mannosyl transferase
   GDP-D-mannose + Undecaprenyl diphosphate galactose-rhamnose → GDP + H+ + Undecaprenyl diphosphate galactose-rhamnose-mannose  (cytosol)

105. UTP-glucose-1-phosphate uridylyltransferase (irreversible), EC 2.7.7.9
   D-Glucose 1-phosphate + H+ + UTP → Diphosphate + UDPglucose  (cytosol)
   Genes: WP_073344680.1

106. Glutamine-fructose-6-phosphate transaminase, EC 2.6.1.16
   D-Fructose 6-phosphate + L-Glutamine → D-Glucosamine 6-phosphate + L-Glutamate  (cytosol)
   Genes: WP_073341789.1

107. Phosphoglucosamine mutase, EC 5.4.2.10
   D-Glucosamine 1-phosphate ⇌ D-Glucosamine 6-phosphate  (cytosol)
   Genes: WP_073341787.1

108. Glutamate racemase, EC 5.1.1.3
   D-Glutamate ⇌ L-Glutamate  (cytosol)
   Genes: WP_073343792.1

109. Murein D,D-carboxypeptidase (murein5p3p) (periplasm), EC 3.4.16.4
   H2O + Two linked disacharide pentapeptide and tripeptide murein units (uncrosslinked, middle of chain) → D-Alanine + Two linked disacharide tetrapeptide and tripeptide murein units (uncrosslinked, middle of chain)  (extracellular space)
   Genes: WP_073341444.1

110. Undecaprenyl-diphosphatase
   H2O + Undecaprenyl diphosphate → H+ + Phosphate + Undecaprenyl phosphate  (cytosol)
   Genes: WP_073342747.1 or WP_084110741.1 or WP_084111026.1

111. Undecaprenol-phosphate galactosephosphotransferase
   2 H+ + Undecaprenyl phosphate + UDPgalactose → UMP + Undecaprenyl diphosphate galactose  (cytosol)

112. GDP-mannose phyrophosphatase, EC 3.6.1.21
   GDP-D-mannose + H2O → GMP + 2 H+ + D-Mannose 1-phosphate  (cytosol)

113. Mannose-1-phosphate guanylyltransferase (GDP), EC 2.7.7.22
   GDP + H+ + D-Mannose 1-phosphate → GDP-D-mannose + Phosphate  (cytosol)
   Genes: WP_073342559.1

Genes: WP_073341521.1, WP_073341599.1, WP_073344464.1, WP_073345926.1, WP_073345931.1, WP_084111299.1, WP_073343789.1, WP_073345921.1, WP_084110807.1, WP_073341705.1, WP_084111063.1, WP_073345847.1, WP_073344680.1, WP_073341789.1, WP_073343792.1, WP_073342559.1, WP_073344426.1, WP_073341444.1, WP_073341212.1, WP_073341787.1, WP_073341640.1, WP_073344983.1, WP_073344993.1, WP_073345837.1, WP_073341214.1, WP_073344140.1, WP_073341208.1, WP_073341507.1, WP_073342229.1, WP_073342161.1, WP_073344466.1, WP_073341211.1, WP_073344043.1, WP_073344185.1, WP_073342747.1, WP_084110741.1, WP_084111026.1, WP_073341213.1